Organism: Paenibacillus faecis. Proteins placed by automatic annotation (unreviewed entries).

Member: glucuronate isomerase (EC 5.3.1.12). Genes: uxaC (FRY98_08745, A0A5D0CSZ6)
  D-glucuronate = D-fructuronate [RHEA:13049]
  aldehydo-D-galacturonate = keto-D-tagaturonate [RHEA:27702]
Member: mannonate dehydratase (EC 4.2.1.8). Genes: uxuA (FRY98_15135, A0A5D0CSV6)
  D-mannonate = 2-dehydro-3-deoxy-D-gluconate + H2O [RHEA:20097]

Pathway: pentose and glucuronate interconversion (carbohydrate metabolism) in Paenibacillus faecis.
